Path2Models BMID000000142062: Ubiquinone and other terpenoid-quinone biosynthesis
Organism: Xanthomonas axonopodis Xac29-1
21 reactions and 15 genes.
The model assigns no subsystems; reactions are grouped by the KEGG pathway of their KEGG reaction, so a group may be only a fragment of its pathway. Arrows are two-way because the pipeline did not curate directions.

1. S-adenosyl-L-methionine:3-(all-trans-octaprenyl)benzene-1,2-diol 2-O-methyltransferase (MNXR3953_i), EC 2.1.1.222, 2.1.1.64
   H(+) + 2-methoxy-6-(all-trans-octaprenyl)phenol + S-adenosyl-L-homocysteine <=> S-adenosyl-L-methionine + 3-(all-trans-octaprenyl)benzene-1,2-diol  (intracellular)
   Genes: XAC29_12045
   KEGG R04988

2. R04987 (MNXR15867_i), EC 1.14.13.-
   3-(all-trans-octaprenyl)benzene-1,2-diol + H2O + NADP(+) <=> H(+) + 2-octaprenylphenol + dioxygen + NADPH  (intracellular)
   Genes: XAC29_01245 or XAC29_08755
   KEGG R04987

3. 2-polyprenylphenol,NADPH:oxygen oxidoreductase (6-hydroxylating) (MNXR18370_i)
   H2O + NADP(+) + 2-Polyprenyl-6-hydroxyphenol <=> H(+) + dioxygen + 2-Polyprenylphenol + NADPH  (intracellular)
   Genes: XAC29_01245 or XAC29_08755
   KEGG R08768

4. 4-Hydroxyphenylpyruvate:oxygen oxidoreductase (hydroxylating,decarboxylating) (MNXR120_i), EC 1.13.11.27
   CO(2) + homogentisate <=> 3-(4-hydroxyphenyl)pyruvate + dioxygen  (intracellular)
   Genes: XAC29_02315
   KEGG R02521

5. L-tyrosine:2-oxoglutarate aminotransferase (MNXR32524_i), EC 2.6.1.1, 2.6.1.5, 2.6.1.57, 2.6.1.9
   2-oxoglutarate + L-tyrosine zwitterion <=> 3-(4-hydroxyphenyl)pyruvate + L-glutamate  (intracellular)
   Genes: XAC29_08210 or XAC29_09210 or XAC29_17425 or XAC29_00625
   KEGG R00734

6. R08775 (MNXR60918_i), EC 1.14.13.-
   H2O + NADP(+) + 2-Polyprenyl-3-methyl-5-hydroxy-6-methoxy-1,4-benzoquinone <=> H(+) + dioxygen + NADPH + 2-Polyprenyl-3-methyl-6-methoxy-1,4-benzoquinone  (intracellular)
   Genes: XAC29_02485 or XAC29_04445
   KEGG R08775

7. R08774 (MNXR60917_i), EC 2.1.1.201
   S-adenosyl-L-homocysteine + 2-Polyprenyl-3-methyl-6-methoxy-1,4-benzoquinone <=> S-adenosyl-L-methionine + 2-Polyprenyl-6-methoxy-1,4-benzoquinone  (intracellular)
   Genes: XAC29_03265
   KEGG R08774

8. R08773 (MNXR18374_i), EC 1.14.13.-
   H2O + 2-Polyprenyl-6-methoxy-1,4-benzoquinone <=> dioxygen + 2-Polyprenyl-6-methoxyphenol  (intracellular)
   Genes: XAC29_04440
   KEGG R08773

9. S-adenosyl-L-methionine:3-polyprenylcatechol 1-O-methyltransferase (MNXR18371_i), EC 2.1.1.222
   H(+) + S-adenosyl-L-homocysteine + 2-Polyprenyl-6-methoxyphenol <=> S-adenosyl-L-methionine + 2-Polyprenyl-6-hydroxyphenol  (intracellular)
   Genes: XAC29_12045
   KEGG R08769

10. R08781 (MNXR60921_i), EC 2.1.1.114, 2.1.1.64
   S-adenosyl-L-homocysteine + Ubiquinone <=> S-adenosyl-L-methionine + 2-Polyprenyl-3-methyl-5-hydroxy-6-methoxy-1,4-benzoquinone  (intracellular)
   Genes: XAC29_12045
   KEGG R08781

11. R05614 (MNXR59897_i), EC 2.1.1.64
   H(+) + S-adenosyl-L-homocysteine + Ubiquinone-8 <=> S-adenosyl-L-methionine + 5-hydroxy-6-methoxy-3-methyl-2-octaprenyl-1,4-benzoquinone  (intracellular)
   Genes: XAC29_12045
   KEGG R05614

12. 2-Octaprenyl-3-methyl-6-methoxy-1,4-benzoquinone ,NADPH2:oxygen oxidoreductase (MNXR60025_i), EC 1.14.13.-
   H2O + NADP(+) + 5-hydroxy-6-methoxy-3-methyl-2-octaprenyl-1,4-benzoquinone <=> H(+) + dioxygen + NADPH + 2-Octaprenyl-3-methyl-6-methoxy-1,4-benzoquinone  (intracellular)
   Genes: XAC29_04445
   KEGG R06146

13. methyltransferase (MNXR56039_i), EC 2.1.1.163, 2.1.1.201
   H(+) + S-adenosyl-L-homocysteine + 2-Octaprenyl-3-methyl-6-methoxy-1,4-benzoquinone <=> S-adenosyl-L-methionine + 6-methoxy-2-octaprenyl-1,4-benzoquinone  (intracellular)
   Genes: XAC29_03265
   KEGG R04990

14. R04989 (MNXR36135_i), EC 1.14.13.-
   2-methoxy-6-(all-trans-octaprenyl)phenol + dioxygen + NADPH <=> 6-methoxy-2-octaprenyl-1,4-benzoquinone + H2O + NADP(+)  (intracellular)
   Genes: XAC29_04440
   KEGG R04989

15. R04984 (MNXR59753_i), EC 1.14.13.-
   H(+) + H2O + NADP(+) + 2-Hexaprenyl-3-methyl-5-hydroxy-6-methoxy-1,4-benzoquinone <=> H(+) + dioxygen + NADPH + 2-Hexaprenyl-3-methyl-6-methoxy-1,4-benzoquinone  (intracellular)
   Genes: XAC29_02485
   KEGG R04984

16. R06859 (MNXR60302_i), EC 2.1.1.163
   H(+) + Phylloquinone + S-adenosyl-L-homocysteine <=> S-adenosyl-L-methionine + demethylphylloquinone  (intracellular)
   Genes: XAC29_03265
   KEGG R06859

17. S-adenosyl-L-methione:demethylmenaquinone methyltransferase (MNXR59755_i), EC 2.1.1.163
   H(+) + S-adenosyl-L-homocysteine + Menaquinone <=> S-adenosyl-L-methionine + 2-Demethylmenaquinone  (intracellular)
   Genes: XAC29_03265
   KEGG R04993

18. NADH:menaquinone oxidoreductase (MNXR59431_i), EC 1.6.5.2
   H(+) + NADH(2-) + Menaquinone <=> NAD(+) + Menaquinol  (intracellular)
   Genes: XAC29_00445 or XAC29_11285
   KEGG R02964

19. NADH:phylloquinone oxidoreductase (MNXR56398_i), EC 1.6.5.2
   H(+) + NADH(2-) + Phylloquinone <=> phyllohydroquinone + NAD(+)  (intracellular)
   Genes: XAC29_00445 or XAC29_11285
   KEGG R03816

20. Polyisopentenylpyrolinate:4-hydroxybenzoate nonaprenyltransferase (MNXR59756_i), EC 2.5.1.-, 2.5.1.39
   H(+) + diphosphate(3-) + 4-Hydroxy-3-polyprenylbenzoate <=> 4-hydroxybenzoate + all-trans-Polyprenyl diphosphate  (intracellular)
   Genes: XAC29_02010
   KEGG R05000

21. all-trans-octaprenyl-diphosphate:4-hydroxybenzoate 3-octaprenyltransferase (MNXR55621_i), EC 2.5.1.-, 2.5.1.39
   4-hydroxybenzoate + all-trans-Octaprenyl diphosphate <=> diphosphate(3-) + 4-hydroxy-3-octaprenylbenzoate  (intracellular)
   Genes: XAC29_02010
   KEGG R05615

Genes: XAC29_12045, XAC29_01245, XAC29_08755, XAC29_02315, XAC29_02010, XAC29_03265, XAC29_02485, XAC29_04445, XAC29_04440, XAC29_00445, XAC29_11285, XAC29_08210, XAC29_09210, XAC29_17425, XAC29_00625